LTK
Organism: Gallus gallus

Ligands in cell-cell communication lists:
1. ALKAL1: listed by ConnectomeDB2025; inferred from the human pair; PMID 26630010, 34646012
2. FAM150B: listed by ConnectomeDB2025; inferred from the human pair; PMID 26630010, 34646012